Protoporphyrin-IX biosynthesis in Bacillus oleivorans

Class: Porphyrin-containing compound metabolism. Proteins placed by automatic annotation (unreviewed entries).

Sub-pathway: 5-aminolevulinate from L-glutamyl-tRNA(Glu)
Step 1 of 2: glutamyl-tRNA reductase (EC 1.2.1.70). Genes: hemA (SAMN05877753_105269, A0A285CWT9)
  (S)-4-amino-5-oxopentanoate + tRNA(Glu) + NADP(+) = L-glutamyl-tRNA(Glu) + NADPH + H(+) [RHEA:12344]
Step 2 of 2: glutamate-1-semialdehyde 2,1-aminomutase (EC 5.4.3.8). Genes: hemL (SAMN05877753_10410, A0A285CTA9), hemL (SAMN05877753_105274, A0A285CWV1)
  (S)-4-amino-5-oxopentanoate = 5-aminolevulinate [RHEA:14265]

Sub-pathway: coproporphyrinogen-III from 5-aminolevulinate
Step 1 of 4: porphobilinogen synthase (EC 4.2.1.24). Genes: SAMN05877753_105273 (A0A285CVF6)
  2 5-aminolevulinate = porphobilinogen + 2 H2O + H(+) [RHEA:24064]
Step 3 of 4: uroporphyrinogen-III synthase (EC 4.2.1.75). Genes: SAMN05877753_105272 (A0A285CVC7)
  hydroxymethylbilane = uroporphyrinogen III + H2O [RHEA:18965]
Step 4 of 4: uroporphyrinogen decarboxylase (EC 4.1.1.37). Genes: hemE (SAMN05877753_103411, A0A285CSK9)
  uroporphyrinogen III + 4 H(+) = coproporphyrinogen III + 4 CO2 [RHEA:19865]
